tRNA modification in Geoalkalibacter subterraneus Red1

Genome GCF_000827125.1 (Thermodesulfobacteriota); 40 of 67 orthologous groups present.

- DusA, tRNA-dihydrouridine synthase (COG0042; EC 1.3.1.91): GSUB_RS05640 (WP_040199667.1, 322 aa)
- MiaA, tRNA A37 N6-isopentenylltransferase MiaA (COG0324; EC 2.5.1.75): GSUB_RS01910 (WP_040198955.1, 302 aa), GSUB_RS07045 (WP_040199938.1, 315 aa)
- MiaB, tRNA A37 methylthiotransferase MiaB (COG0621; EC 2.8.4.3): GSUB_RS00740 (WP_040198698.1, 446 aa), GSUB_RS10630 (WP_040200743.1, 447 aa), GSUB_RS11450 (WP_040200894.1, 432 aa)
- TsaB, tRNA A37 threonylcarbamoyladenosine modification protein TsaB (COG1214): GSUB_RS10940 (WP_040200813.1, 237 aa)
- TsaC, tRNA A37 threonylcarbamoyladenosine synthetase subunit TsaC/SUA5/YrdC (COG0009; EC 2.7.7.87): GSUB_RS06925 (WP_040199913.1, 204 aa)
- TsaD, tRNA A37 threonylcarbamoyltransferase TsaD (COG0533; EC 2.3.1.234): GSUB_RS06435 (WP_040199830.1, 340 aa)
- TsaE, tRNA A37 threonylcarbamoyladenosine biosynthesis protein TsaE (COG0802): GSUB_RS12355 (WP_040201031.1, 164 aa)
- TcdA, tRNA A37 threonylcarbamoyladenosine dehydratase (COG1179): GSUB_RS07860 (WP_040200109.1, 291 aa), GSUB_RS11880 (WP_040200964.1, 268 aa), GSUB_RS15750 (WP_040201683.1, 254 aa)
- Bud32, tRNA A37 threonylcarbamoyltransferase component Bud32 (COG3642): GSUB_RS10355 (WP_052464851.1, 264 aa), GSUB_RS19095 (WP_158414073.1, 201 aa)
- TrmB, tRNA G46 N7-methylase TrmB (COG0220; EC 2.1.1.33): GSUB_RS03235 (WP_040199168.1, 232 aa)
- TrmD, tRNA G37 N-methylase TrmD (COG0336; EC 2.1.1.228): GSUB_RS13095 (WP_040201184.1, 247 aa)
- MnmA, tRNA U34 2-thiouridine synthase MnmA/TrmU, contains the PP-loop ATPase domain (COG0482; EC 2.8.1.13): GSUB_RS11455 (WP_040200895.1, 361 aa), GSUB_RS14475 (WP_040201423.1, 325 aa)
- MnmE, tRNA U34 5-carboxymethylaminomethyl modifying GTPase MnmE/TrmE (COG0486): GSUB_RS16425 (WP_052465031.1, 474 aa)
- MnmG, tRNA U34 5-carboxymethylaminomethyl modifying enzyme MnmG/GidA (COG0445): GSUB_RS16415 (WP_040201810.1, 620 aa)
- PcnB, tRNA nucleotidyltransferase/poly(A) polymerase (COG0617; EC 2.7.7.72): GSUB_RS01905 (WP_084211665.1, 429 aa), GSUB_RS07015 (WP_040199929.1, 885 aa), GSUB_RS18040 (WP_052464799.1, 415 aa)
- QueA, S-adenosylmethionine:tRNA-ribosyltransferase-isomerase (queuine synthetase) (COG0809; EC 2.4.99.17): GSUB_RS10845 (WP_040200796.1, 343 aa)
- QueC, 7-cyano-7-deazaguanine synthase (queuosine biosynthesis) (COG0603; EC 6.3.4.20): GSUB_RS00075 (WP_040198543.1, 224 aa), GSUB_RS10200 (WP_040200647.1, 700 aa)
- QueD, 6-pyruvoyl-tetrahydropterin synthase (COG0720; EC 4.1.2.50): GSUB_RS10270 (WP_040200670.1, 123 aa)
- QueE, 7-carboxy-7-deazaguanine synthase NrdG/QueE (COG0602; EC:4.3.99.3): GSUB_RS10265 (WP_040200668.1, 254 aa)
- QueG, Epoxyqueuosine reductase QueG (queuosine biosynthesis) (COG1600; EC 1.17.99.6): GSUB_RS09550 (WP_040200491.1, 242 aa), GSUB_RS14460 (WP_040201419.1, 288 aa)
- SelU, tRNA 2-selenouridine synthase SelU, contains rhodanese domain (COG2603; EC 2.5.1.-): GSUB_RS13940 (WP_052464944.1, 353 aa)
- SpoU, tRNA G18 (ribose-2'-O)-methylase SpoU (COG0566; EC 2.1.1.34): GSUB_RS12765 (WP_040201115.1, 246 aa)
- TadA, tRNA(Arg) A34 adenosine deaminase TadA (COG0590; EC 3.5.4.33): GSUB_RS01210 (WP_235269864.1, 169 aa), GSUB_RS11500 (WP_200890140.1, 168 aa)
- RluF, tRNA(Tyr)-35 pseudouridylate synthase RluF (COG1187): GSUB_RS07025 (WP_040199932.1, 236 aa)
- Tgt, Queuine/archaeosine tRNA-ribosyltransferase (COG0343; EC 2.4.2.29): GSUB_RS10545 (WP_318025914.1, 371 aa), GSUB_RS10840 (WP_040200794.1, 372 aa)
- TilS, tRNA(Ile)-lysidine synthase TilS/MesJ or tRNA-C32 2-thiocytidine synthase TtcA (COG0037; EC 6.3.4.19;EC 2.8.1.-): GSUB_RS12405 (WP_052464908.1, 451 aa), GSUB_RS14020 (WP_040201357.1, 253 aa)
- TmcAL, tRNA(Met) C34-N4-acetylcytidine synthase TmcAL (COG1323; EC 6.3.4.-): GSUB_RS13325 (WP_040201223.1, 418 aa)
- Trm4, tRNA-C34 or C48 C5-methylase Trm4/Trm9 (COG0144; EC:2.1.1.229;EC 2.1.1.-): GSUB_RS01560 (WP_040198887.1, 449 aa), GSUB_RS04210 (WP_040199337.1, 318 aa)
- TrmA, tRNA/tmRNA/rRNA uracil-C5-methylase, TrmA/RlmC/RlmD family (COG2265; EC 2.1.1.35;EC 2.1.1.189;EC 2.1.1.190): GSUB_RS06855 (WP_040199897.1, 429 aa), GSUB_RS12810 (WP_040201125.1, 460 aa)
- TrmFO, Folate-dependent tRNA-U54 methylase TrmFO/GidA (COG1206; EC 2.1.1.74): GSUB_RS03450 (WP_052464473.1, 452 aa)
- TrmJ, tRNA-C32,U32 (ribose-2'-O)-methylase TrmJ or a related methyltransferase (COG0565; EC 2.1.1.200): GSUB_RS06845 (WP_040199896.1, 258 aa), GSUB_RS13690 (WP_040201305.1, 255 aa)
- Dcm, tRNA-C38 C5-methylase DNMT2/TRDMT1 (COG0270; EC 2.1.1.204): GSUB_RS17055 (WP_052465121.1, 503 aa)
- CmoM, tRNA-U34 5-carboxymethoxyuridine methylase CmoM (COG2227; EC:2.1.1.-): GSUB_RS05195 (WP_040199555.1, 279 aa)
- TapT, tRNA-U47 aminocarboxypropyltransferase TapT (COG1187; EC:2.5.1.25): GSUB_RS07025 (WP_040199932.1, 236 aa)
- TrmL, tRNA(Leu) C34 or U34 (ribose-2'-O)-methylase TrmL, contains SPOUT domain (COG0219; EC 2.1.1.207): GSUB_RS08240 (WP_040200193.1, 156 aa)
- TrmN6, tRNA1(Val) A37 N6-methylase TrmN6 (COG4123; EC 2.1.1.223): GSUB_RS19785 (WP_158414086.1, 273 aa)
- Trm14, tRNA-G6 N2-methylase Trm14 (COG0116; EC 2.1.1.256): GSUB_RS12750 (WP_040201112.1, 724 aa)
- TruA, tRNA-U38,U39,U40 pseudouridine synthase TruA (COG0101; EC 5.4.99.12): GSUB_RS10875 (WP_235269795.1, 253 aa)
- TruB, tRNA-U55 pseudouridine synthase TruB (COG0130; EC 5.4.99.25): GSUB_RS06895 (WP_040199906.1, 304 aa)
- TruD, tRNA(Glu) U13 pseudouridine synthase TruD (COG0585; EC 5.4.99.27): GSUB_RS03230 (WP_052464450.1, 405 aa)
Not found in this genome: MiaE (COG4445), Pcc1 (COG2892), Trm11 (COG1041), MnmC (COG4121), QueFC (COG0780), CCA1 (COG1746), Cgi121 (COG1617), Gcd14 (COG2519), Pus10 (COG1258), SEN2 (COG1676), Tan1 (COG1818), Thg1 (COG4021), TiaS (COG1571), TmcA (COG1444), Trl1 (COG5324), Trm5 (COG2520), Trm7 (COG0293), CmoB (COG0500), TrmK (COG2384), TrmO (COG1720), TrmR (COG4122), TrmY (COG1901), Trm1 (COG1867), Trm10 (COG2419), Tyw1 (COG0731), Tyw3 (COG1590),  (COG2117)
